Hexose metabolism in Rubripirellula lacrimiformis

Class: Carbohydrate metabolism. Proteins placed by automatic annotation (unreviewed entries).

Member: aldose 1-epimerase (EC 5.1.3.3). Genes: mro_1 (K227x_24440, A0A517NAL4), mro_2 (K227x_43900, A0A517NFY0)
  alpha-D-glucose = beta-D-glucose [RHEA:10264]
